3,4-dihydroxybenzoate biosynthesis in Pseudoroseomonas cervicalis ATCC 49957

Class: Aromatic compound metabolism. Proteins placed by automatic annotation (unreviewed entries).

Sub-pathway: 3,4-dihydroxybenzoate from 3-dehydroquinate
Step 2 of 2: 3-dehydroshikimate dehydratase (EC 4.2.1.118). Genes: HMPREF0731_0703 (D5RHZ3)
  3-dehydroshikimate = 3,4-dihydroxybenzoate + H2O [RHEA:24848]
